MapMan bin: Cellular respiration > tricarboxylic acid cycle > 2-oxoglutarate dehydrogenase complex > dihydrolipoamide dehydrogenase component E3
Species: Petunia axillaris
Database: MapMan bin assignment (PLAZA 5.0)
Identifier: 2.3.4.3
Parent bin: Cellular respiration > tricarboxylic acid cycle > 2-oxoglutarate dehydrogenase complex

Genes assigned to this bin (2):
- Peaxi162Scf00126g01412
- Peaxi162Scf00164g00520
